Clusters of the STRING functional association network
Organism: Juglans regia

NADH dehydrogenase complex, and Gamma carbonic anhydrase-like: LOC108985878, LOC108986488, LOC108988846, LOC108989175, LOC108989287, LOC108990011, LOC108993427, LOC108994217, LOC108994370, LOC109003181, LOC109004288, LOC109015106
Mixed, incl. Adrenodoxin, and Gamma carbonic anhydrase-like: LOC108985878, LOC108989175, LOC108989287, LOC108994217, LOC108994370, LOC109004288
Mixed, incl. NADH-ubiquinone oxidoreductase B12 subunit family, and At2g27730-like: LOC108986488, LOC108988846, LOC108990011, LOC109003181, LOC109015106
Mixed, incl. Protein of unknown function (DUF498/DUF598), and Putative S-adenosyl-L-methionine-dependent methyltransferase: LOC108984670, LOC108985931, LOC108989549, LOC108991489, LOC108992822, LOC109009214, LOC109016227
Mixed, incl. Mitochondrial electron transport, ubiquinol to cytochrome c, and Zinc ion transport: LOC108986782, LOC108997472, LOC109007317, LOC109021337, LOC109021984
NYN domain, and LURP-one-related: LOC108982948, LOC108989962, LOC108990028, LOC109000480, LOC109000479
Tyrosine-protein kinase, catalytic domain, and Alpha/beta hydrolase fold-3: LOC108981833, LOC108985205, LOC108987594, LOC109010055, LOC109011898
Insulin receptor recycling: LOC109012824, LOC108980162, LOC108981892, LOC108982379, LOC108984713, LOC108985131, LOC108986170, LOC108986938, LOC108986973, LOC108988584, LOC108989058, LOC108989073, LOC108989643, LOC108989986, LOC108989984, LOC108991387, LOC108991416, LOC108991995, LOC108992884, LOC108993406, LOC108994132, LOC108997048, LOC108998207, LOC108999431, LOC109000011, LOC109001304, LOC109001798, LOC109001860, LOC109002594, LOC109004247, LOC109005733, LOC109006542, LOC109006618, LOC109008274, LOC109008785, LOC109012401, LOC109013552, LOC109014185, LOC109017190, LOC109017333, LOC109017445, LOC109020393
Insulin receptor recycling: LOC109012824, LOC108980162, LOC108981892, LOC108982379, LOC108984713, LOC108986170, LOC108986938, LOC108986973, LOC108988584, LOC108989058, LOC108989073, LOC108989643, LOC108989986, LOC108991387, LOC108991416, LOC108991995, LOC108992884, LOC108993406, LOC108994132, LOC108997048, LOC108998207, LOC108999431, LOC109000011, LOC109001304, LOC109001798, LOC109001860, LOC109002594, LOC109004247, LOC109005733, LOC109006542, LOC109006618, LOC109008274, LOC109008785, LOC109012401, LOC109014185, LOC109017445, LOC109020393
Insulin receptor recycling: LOC109012824, LOC108981892, LOC108982379, LOC108984713, LOC108986170, LOC108986973, LOC108988584, LOC108989058, LOC108989643, LOC108989986, LOC108991416, LOC108991995, LOC108992884, LOC108993406, LOC108994132, LOC108998207, LOC108999431, LOC109001304, LOC109001798, LOC109001860, LOC109002594, LOC109004247, LOC109005733, LOC109006542, LOC109006618, LOC109008274, LOC109008785, LOC109012401, LOC109017445, LOC109020393
Proton-transporting V-type ATPase complex: LOC109012824, LOC108981892, LOC108982379, LOC108984713, LOC108986170, LOC108989986, LOC108991416, LOC108992884, LOC108993406, LOC108994132, LOC108998207, LOC108999431, LOC109001304, LOC109001798, LOC109001860, LOC109002594, LOC109004247, LOC109005733, LOC109006542, LOC109006618, LOC109008785, LOC109012401, LOC109017445, LOC109020393
Proton-transporting V-type ATPase complex: LOC109012824, LOC108981892, LOC108982379, LOC108984713, LOC108986170, LOC108991416, LOC108992884, LOC108993406, LOC108994132, LOC108998207, LOC109001304, LOC109001798, LOC109001860, LOC109002594, LOC109004247, LOC109006618, LOC109008785, LOC109012401, LOC109017445
Proton-transporting V-type ATPase, V1 domain, and ATP synthase subunit H: LOC108981892, LOC108986170, LOC108992884, LOC108994132, LOC109001798, LOC109001860, LOC109004247, LOC109006618, LOC109008785, LOC109012401
Proton-transporting V-type ATPase, V1 domain, and ATP synthase subunit D: LOC108986170, LOC108992884, LOC109004247, LOC109006618, LOC109008785
Mixed, incl. ATP synthase subunit D , and V-type ATPase subunit C/d: LOC108982379, LOC108991416, LOC108993406, LOC108998207, LOC109002594
Proton-transporting ATP synthase activity, rotational mechanism, and Histone H3-methyl-lysine-4 demethylase activity: LOC108979313, LOC108982100, LOC108983097, LOC108984192, LOC108989819, LOC108994194, LOC108994195, LOC108994367, LOC108995257, LOC108995306, LOC108996149, LOC108997867, LOC108999006, LOC109000587, LOC109001540, LOC109001556, LOC109002987, LOC109004716, LOC109004746, LOC109004819, LOC109006146, LOC109006795, LOC109007847, LOC109010406, LOC109011451, LOC109012510, LOC109014287, LOC109017045, LOC109018120, LOC109020391, LOC109020688, LOC109021330, LOC109021508, LOC109021517, LOC109021957
Proton-transporting ATP synthase activity, rotational mechanism, and ATP synthase D chain, mitochondrial (ATP5H): LOC108979313, LOC108982100, LOC108983097, LOC108984192, LOC108989819, LOC108994194, LOC108994195, LOC108994367, LOC108995257, LOC108995306, LOC108996149, LOC108999006, LOC109000587, LOC109001540, LOC109001556, LOC109002987, LOC109004716, LOC109004819, LOC109006795, LOC109007847, LOC109010406, LOC109011451, LOC109012510, LOC109014287, LOC109017045, LOC109018120, LOC109020391, LOC109020688, LOC109021330, LOC109021508
Proton-transporting ATP synthase activity, rotational mechanism: LOC108982100, LOC108984192, LOC108989819, LOC108994194, LOC108994195, LOC108994367, LOC108995257, LOC108995306, LOC108996149, LOC108999006, LOC109000587, LOC109001540, LOC109001556, LOC109002987, LOC109004819, LOC109006795, LOC109007847, LOC109010406, LOC109011451, LOC109012510, LOC109017045, LOC109018120, LOC109020391, LOC109020688, LOC109021508
Proton-transporting ATP synthase complex, catalytic core F(1): LOC108982100, LOC108984192, LOC108989819, LOC108994194, LOC108994195, LOC108994367, LOC108995257, LOC108996149, LOC109001540, LOC109002987, LOC109007847, LOC109010406, LOC109011451, LOC109012510, LOC109017045, LOC109020391, LOC109020688, LOC109021508
Proton-transporting ATP synthase complex, catalytic core F(1): LOC108982100, LOC108989819, LOC108994194, LOC108995257, LOC109001540, LOC109002987, LOC109007847, LOC109010406, LOC109011451, LOC109012510, LOC109020688, LOC109021508
Proton-transporting ATP synthase, stator stalk, and ATP synthase alpha/beta family, beta-barrel domain: LOC108994194, LOC109001540, LOC109002987, LOC109007847, LOC109010406
Mitochondrial proton-transporting ATP synthase complex, catalytic sector F(1), and ATPase, OSCP/delta subunit, conserved site: LOC108982100, LOC108995257, LOC109011451, LOC109012510, LOC109020688
Mixed, incl. ATP synthase delta (OSCP) subunit, and FY-rich domain, N-terminal region: LOC108995306, LOC109000587, LOC109001556, LOC109006795, LOC109018120
P-type proton-exporting transporter activity, and Inorganic pyrophosphatase: LOC108980431, LOC108981022, LOC108981411, LOC108983058, LOC108986404, LOC108987764, LOC108995721, LOC108997550, LOC108998828, LOC109001016, LOC109001433, LOC109002787, LOC109006774, LOC109008616, LOC109008709, LOC109009578, LOC109016418, LOC109016511, LOC109019497
Inorganic pyrophosphatase, and P-type ATPase, subfamily IIIA: LOC108980431, LOC108981022, LOC108983058, LOC108986404, LOC108987764, LOC108995721, LOC108997550, LOC109001016, LOC109001433, LOC109002787, LOC109006774, LOC109008709, LOC109016511, LOC109019497
Inorganic pyrophosphatase, and P-type ATPase, subfamily IIIA: LOC108981022, LOC108987764, LOC108995721, LOC108997550, LOC109002787, LOC109008709, LOC109016511, LOC109019497
Mixed, incl. Electron-transferring-flavoprotein dehydrogenase activity, and Alternative NADH dehydrogenase: LOC108990600, LOC108992650, LOC108997820, LOC109002170, LOC109014314, LOC109017652
TIM23 mitochondrial import inner membrane translocase complex, and Tim10-like: LOC108981758, LOC108982425, LOC108984656, LOC108984951, LOC108985219, LOC108987245, LOC108987666, LOC108987667, LOC108989298, LOC108989902, LOC108992528, LOC108992601, LOC108993224, LOC108994051, LOC108994387, LOC108996857, LOC108997050, LOC108998491, LOC108998623, LOC108999012, LOC108999079, LOC108999687, LOC109002019, LOC109002657, LOC109002983, LOC109002984, LOC109003778, LOC109005473, LOC109008105, LOC109011726, LOC109011746, LOC109012668, LOC109012826, LOC109012825, LOC109014499, LOC109016873, LOC109017139, LOC109020904
TIM23 mitochondrial import inner membrane translocase complex, and Alliinase EGF-like domain: LOC108982425, LOC108984656, LOC108984951, LOC108985219, LOC108987245, LOC108987666, LOC108987667, LOC108989298, LOC108992528, LOC108992601, LOC108993224, LOC108994051, LOC108994387, LOC108999079, LOC108999687, LOC109002019, LOC109002984, LOC109011726, LOC109011746, LOC109012668, LOC109012826, LOC109014499, LOC109017139, LOC109020904
TIM23 mitochondrial import inner membrane translocase complex: LOC108982425, LOC108987245, LOC108992528, LOC108993224, LOC108994387, LOC108999079, LOC109002019, LOC109012668, LOC109012826, LOC109020904
TIM23 mitochondrial import inner membrane translocase complex: LOC108982425, LOC108987245, LOC108994387, LOC109002019, LOC109012668
TIM23 mitochondrial import inner membrane translocase complex, and Alliinase EGF-like domain: LOC108984951, LOC108985219, LOC108987667, LOC109011726, LOC109011746, LOC109014499, LOC109017139
Tim10-like, and TIM22 mitochondrial import inner membrane insertion complex: LOC108981758, LOC108989902, LOC108996857, LOC108998491, LOC108998623, LOC108999012, LOC109002657, LOC109003778, LOC109005473, LOC109008105
Tim10-like: LOC108998623, LOC109002657, LOC109003778, LOC109005473, LOC109008105
Mixed, incl. Eukaryotic porin, and SAM complex: LOC108984407, LOC108984711, LOC108984709, LOC108986110, LOC108987347, LOC108988544, LOC108990550, LOC108991937, LOC108992813, LOC108993856, LOC108995900, LOC108998717, LOC108998894, LOC108999097, LOC109000282, LOC109000576, LOC109001303, LOC109001531, LOC109001858, LOC109002589, LOC109006833, LOC109009361, LOC109012388, LOC109014018, LOC109017145, LOC109018690, LOC109018921
Outer mitochondrial membrane protein complex, and Eukaryotic porin: LOC108984407, LOC108984709, LOC108986110, LOC108987347, LOC108988544, LOC108990550, LOC108991937, LOC108993856, LOC108995900, LOC108999097, LOC109006833, LOC109009361, LOC109012388, LOC109014018, LOC109017145, LOC109018690, LOC109018921
Outer mitochondrial membrane protein complex: LOC108984407, LOC108984709, LOC108987347, LOC108988544, LOC108990550, LOC108991937, LOC108993856, LOC108995900, LOC109014018, LOC109018921
SAM complex, and Tom40: LOC108984709, LOC108993856, LOC108995900, LOC109014018, LOC109018921
MIRO domain, and Eukaryotic porin: LOC108986110, LOC108999097, LOC109006833, LOC109017145, LOC109018690
Mitochondrial phosphate ion transmembrane transport, and Mitochondrial ADP transmembrane transport: LOC108992813, LOC109000282, LOC109000576, LOC109001531, LOC109001858
